A KEGG organism pathway
Organism: Zobellella denitrificans (Prokaryotes > Bacteria > other Gammaproteobacteria > Zobellella)
The steps and any description are KEGG's general ones. This genome's genes are matched to them by orthology.

Reaction sequence 1
1) L-Glutamate => N-Acetyl-L-glutamate. Acetyl-CoA + L-Glutamate <=> CoA + N-Acetyl-L-glutamate (R00259, EC 2.3.1.1). Catalysed by argininosuccinate lyase / amino-acid N-acetyltransferase: AN401_17825; amino-acid N-acetyltransferase: AN401_11220.
2) N-Acetyl-L-glutamate => N-Acetyl-L-glutamate 5-phosphate. ATP + N-Acetyl-L-glutamate <=> ADP + N-Acetyl-L-glutamate 5-phosphate (R02649, EC 2.7.2.8). Catalysed by acetylglutamate kinase: AN401_17840.
3) N-Acetyl-L-glutamate 5-phosphate => N-Acetyl-L-glutamate 5-semialdehyde. N-Acetyl-L-glutamate 5-semialdehyde + Orthophosphate + NADP+ <=> N-Acetyl-L-glutamate 5-phosphate + NADPH + H+ (R03443, EC 1.2.1.38). Catalysed by N-acetyl-gamma-glutamyl-phosphate reductase: AN401_17845.
4) N-Acetyl-L-glutamate 5-semialdehyde => N-Acetylornithine. N-Acetylornithine + 2-Oxoglutarate <=> N-Acetyl-L-glutamate 5-semialdehyde + L-Glutamate (R02283, EC 2.6.1.11). Catalysed by acetylornithine/N-succinyldiaminopimelate aminotransferase: AN401_15025.
5) N-Acetylornithine => L-Ornithine. N-Acetylornithine + H2O <=> Acetate + L-Ornithine (R00669, EC 3.5.1.16). Catalysed by acetylornithine deacetylase: AN401_17850.

Reaction sequence 2
1) Carbamoyl phosphate + L-Ornithine => L-Citrulline. Carbamoyl phosphate + L-Ornithine <=> Orthophosphate + L-Citrulline (R01398, EC 2.1.3.3). Catalysed by ornithine carbamoyltransferase: AN401_17835.
2) L-Citrulline + L-Aspartate => N-(L-Arginino)succinate. ATP + L-Citrulline + L-Aspartate <=> AMP + Diphosphate + N-(L-Arginino)succinate (R01954, EC 6.3.4.5). Catalysed by argininosuccinate synthase: AN401_17830.
3) N-(L-Arginino)succinate => L-Arginine + Fumarate. N-(L-Arginino)succinate <=> Fumarate + L-Arginine (R01086, EC 4.3.2.1). Catalysed by argininosuccinate lyase / amino-acid N-acetyltransferase: AN401_17825.

Reaction sequence 3 (genes listed for only part of it)
1) Ammonia => L-Glutamine. ATP + L-Glutamate + Ammonia <=> ADP + Orthophosphate + L-Glutamine (R00253, EC 6.3.1.2). Catalysed by glutamine synthetase: AN401_11285, AN401_11290, AN401_16815, glnA (AN401_18595).
2) L-Glutamine => Carbamoyl phosphate. 2 ATP + L-Glutamine + HCO3- + H2O <=> 2 ADP + Orthophosphate + L-Glutamate + Carbamoyl phosphate (R00575, EC 6.3.5.5). Catalysed by carbamoyl-phosphate synthase large subunit: carB (AN401_05195); carbamoyl-phosphate synthase small subunit: AN401_05190.
3) Carbamoyl phosphate => L-Citrulline. Reaction R01398 (AN401_17835), as in step 1 of reaction sequence 2.
4) L-Citrulline => N-(L-Arginino)succinate. Reaction R01954 (AN401_17830), as in step 2 of reaction sequence 2.
5) N-(L-Arginino)succinate => L-Arginine. Reaction R01086 (AN401_17825), as in step 3 of reaction sequence 2.
6) L-Arginine => CO2 + Ammonia. Reaction R13308. No gene is listed for this step.

Further reactions
  N-Acetyl-L-citrulline => L-Citrulline. N-Acetyl-L-citrulline + H2O <=> Acetate + L-Citrulline (R09107, EC 3.5.1.16). Catalysed by acetylornithine deacetylase: AN401_17850.
  L-Glutamate <=> Ammonia. L-Glutamate + NAD+ + H2O <=> 2-Oxoglutarate + Ammonia + NADH + H+ (R00243, EC 1.4.1.2, 1.4.1.3). Catalysed by glutamate dehydrogenase (NAD(P)+): AN401_08470; glutamate dehydrogenase: AN401_09000.
  L-Glutamate <=> Ammonia. L-Glutamate + NADP+ + H2O <=> 2-Oxoglutarate + Ammonia + NADPH + H+ (R00248, EC 1.4.1.3, 1.4.1.4). Catalysed by glutamate dehydrogenase (NAD(P)+): AN401_08470; glutamate dehydrogenase (NADP+): AN401_19135.
  L-Glutamine => Ammonia. L-Glutamine + H2O <=> L-Glutamate + Ammonia (R00256, EC 3.5.1.2, 6.3.5.5). Catalysed by glutaminase: AN401_04680; carbamoyl-phosphate synthase large subunit: carB; carbamoyl-phosphate synthase small subunit: AN401_05190.
  Urea => Ammonia + HCO3-. Urea + 2 H2O <=> HCO3- + 2 Ammonia (R13420, EC 3.5.1.5). Catalysed by urease subunit alpha: ureC (AN401_05725); urease subunit beta: ureB (AN401_05720); urease subunit gamma: ureA (AN401_05715).
  2-Oxoglutarate => L-Glutamate. L-Alanine + 2-Oxoglutarate <=> Pyruvate + L-Glutamate (R00258, EC 2.6.1.2). Catalysed by alanine-synthesizing transaminase: AN401_13030.

The pathway described above: Arginine biosynthesis - Zobellella denitrificans
KEGG pathway zdf00220
Class: Metabolism > Amino acid metabolism

Modules complete in this genome
  Ornithine biosynthesis, glutamate => ornithine (M00028)
  Arginine biosynthesis, ornithine => arginine (M00844)
